# Folate biosynthesis - Dorea formicigenerans
KEGG pathway dfm00790
Organism: Dorea formicigenerans (Prokaryotes > Bacteria > Clostridia > Dorea)
Projected from a reference pathway through KEGG orthologs, so not all of it need apply to this organism.
Class: Metabolism > Metabolism of cofactors and vitamins

Reactions
  GTP => Formamidopyrimidine nucleoside triphosphate. GTP + H2O <=> Formamidopyrimidine nucleoside triphosphate (R00428, EC 3.5.4.16). Catalysed by GTP cyclohydrolase IA: folE (NQ560_12275).
  Formamidopyrimidine nucleoside triphosphate => 2,5-Diaminopyrimidine nucleoside triphosphate. Formamidopyrimidine nucleoside triphosphate + H2O <=> 2,5-Diaminopyrimidine nucleoside triphosphate + Formate (R05046, EC 3.5.4.16). Catalysed by GTP cyclohydrolase IA: folE.
  2,5-Diaminopyrimidine nucleoside triphosphate <=> 2,5-Diamino-6-(5'-triphosphoryl-3',4'-trihydroxy-2'-oxopentyl)-amino-4-oxopyrimidine (R05048, EC 3.5.4.16). Catalysed by GTP cyclohydrolase IA: folE.
  2,5-Diamino-6-(5'-triphosphoryl-3',4'-trihydroxy-2'-oxopentyl)-amino-4-oxopyrimidine => 7,8-Dihydroneopterin 3'-triphosphate. 7,8-Dihydroneopterin 3'-triphosphate + H2O <=> 2,5-Diamino-6-(5'-triphosphoryl-3',4'-trihydroxy-2'-oxopentyl)-amino-4-oxopyrimidine (R04639, EC 3.5.4.16). Catalysed by GTP cyclohydrolase IA: folE.
  7,8-Dihydroneopterin => 6-(Hydroxymethyl)-7,8-dihydropterin. 7,8-Dihydroneopterin <=> Glycolaldehyde + 6-(Hydroxymethyl)-7,8-dihydropterin (R03504, EC 4.1.2.25). Catalysed by dihydroneopterin aldolase / 2-amino-4-hydroxy-6-hydroxymethyldihydropteridine diphosphokinase: folK (NQ560_12260).
  6-(Hydroxymethyl)-7,8-dihydropterin => 6-Hydroxymethyl-7,8-dihydropterin diphosphate. ATP + 6-(Hydroxymethyl)-7,8-dihydropterin <=> AMP + 6-Hydroxymethyl-7,8-dihydropterin diphosphate (R03503, EC 2.7.6.3). Catalysed by dihydroneopterin aldolase / 2-amino-4-hydroxy-6-hydroxymethyldihydropteridine diphosphokinase: folK.
  6-(Hydroxymethyl)-7,8-dihydropterin => Dihydropteroate. 6-(Hydroxymethyl)-7,8-dihydropterin + 4-Aminobenzoate <=> Dihydropteroate + H2O (R03066, EC 2.5.1.15). Catalysed by dihydropteroate synthase: folP (NQ560_12265).
  6-Hydroxymethyl-7,8-dihydropterin diphosphate => Dihydropteroate. 6-Hydroxymethyl-7,8-dihydropterin diphosphate + 4-Aminobenzoate <=> Diphosphate + Dihydropteroate (R03067, EC 2.5.1.15). Catalysed by dihydropteroate synthase: folP.
  Dihydrofolate <=> Tetrahydrofolate. Tetrahydrofolate + NAD+ <=> Dihydrofolate + NADH + H+ (R00936, EC 1.5.1.3). Catalysed by dihydrofolate reductase: NQ560_06360.
  Dihydrofolate <=> Tetrahydrofolate. Tetrahydrofolate + NADP+ <=> Dihydrofolate + NADPH + H+ (R00939, EC 1.5.1.3). Catalysed by dihydrofolate reductase: NQ560_06360.
  GTP => 2,5-Diamino-6-(5-phospho-D-ribosylamino)pyrimidin-4(3H)-one. GTP + 4 H2O <=> Formate + 2,5-Diamino-6-(5-phospho-D-ribosylamino)pyrimidin-4(3H)-one + 2 Orthophosphate (R00425, EC 3.5.4.25). Catalysed by 3,4-dihydroxy 2-butanone 4-phosphate synthase / GTP cyclohydrolase II: NQ560_04290.
  GTP => (8S)-3',8-Cyclo-7,8-dihydroguanosine 5'-triphosphate. GTP + S-Adenosyl-L-methionine + Reduced acceptor <=> (8S)-3',8-Cyclo-7,8-dihydroguanosine 5'-triphosphate + 5'-Deoxyadenosine + L-Methionine + Acceptor (R09394, EC 4.1.99.22). Catalysed by GTP 3',8-cyclase: moaA (NQ560_00430).
  (8S)-3',8-Cyclo-7,8-dihydroguanosine 5'-triphosphate => Precursor Z. (8S)-3',8-Cyclo-7,8-dihydroguanosine 5'-triphosphate + H2O <=> Precursor Z + Diphosphate (R11372, EC 4.6.1.17). Catalysed by cyclic pyranopterin monophosphate synthase: moaC (NQ560_00405).
  Dihydrofolate <=> Folate. Dihydrofolate + NAD+ <=> Folate + NADH + H+ (R02235, EC 1.5.1.3). Catalysed by dihydrofolate reductase: NQ560_06360.
  Folate => Tetrahydrofolate. Tetrahydrofolate + 2 NAD+ <=> Folate + 2 NADH + 2 H+ (R00937, EC 1.5.1.3). Catalysed by dihydrofolate reductase: NQ560_06360.
  Folate => Tetrahydrofolate. Tetrahydrofolate + 2 NADP+ <=> Folate + 2 NADPH + 2 H+ (R00940, EC 1.5.1.3). Catalysed by dihydrofolate reductase: NQ560_06360.
  Dihydrofolate <=> Folate. Dihydrofolate + NADP+ <=> Folate + NADPH + H+ (R02236, EC 1.5.1.3). Catalysed by dihydrofolate reductase: NQ560_06360.
  7,8-Dihydrobiopterin => Tetrahydrobiopterin. Tetrahydrobiopterin + NADP+ <=> 7,8-Dihydrobiopterin + NADPH + H+ (R11765, EC 1.5.1.3). Catalysed by dihydrofolate reductase: NQ560_06360.

Compounds on the reference map, across all species
GTP; Tetrahydrofolate; 5-Phospho-alpha-D-ribose 1-diphosphate; 4-Hydroxybenzoate; Chorismate; Glycolaldehyde; Dihydrobiopterin; Tetrahydrobiopterin; Dihydrofolate; Folate; 4-Aminobenzoate; Sepiapterin; Dihydropteroate; 5,6,7,8-Tetrahydromethanopterin; 6-(Hydroxymethyl)-7,8-dihydropterin; 2,5-Diamino-6-(5-phospho-D-ribosylamino)pyrimidin-4(3H)-one; Pyrimidodiazepine; 7,8-Dihydrobiopterin; THF-polyglutamate; 6-Pyruvoyltetrahydropterin; 6-Lactoyl-5,6,7,8-tetrahydropterin; 6-Hydroxymethyl-7,8-dihydropterin diphosphate; 7,8-Dihydroneopterin; 7,8-Dihydroneopterin 3'-triphosphate; Formamidopyrimidine nucleoside triphosphate; 2,5-Diaminopyrimidine nucleoside triphosphate; Molybdopterin; Dihydroneopterin phosphate; Neopterin; 7,8-Dihydromethanopterin; 2,5-Diamino-6-(5'-triphosphoryl-3',4'-trihydroxy-2'-oxopentyl)-amino-4-oxopyrimidine; Biopterin; THF-L-glutamate; 4-Amino-4-deoxychorismate; 4a-Hydroxytetrahydrobiopterin; 7-Cyano-7-carbaguanine; 7-Aminomethyl-7-carbaguanine; Molybdoenzyme molybdenum cofactor; Precursor Z; Tetrahydrosarcinapterin; Adenylated molybdopterin; Guanylyl molybdenum cofactor; 6-Carboxy-5,6,7,8-tetrahydropterin; 7-Carboxy-7-carbaguanine; L-threo-Tetrahydrobiopterin; 4-(beta-D-Ribofuranosyl)aniline 5'-phosphate; N-[(7,8-Dihydropterin-6-yl)methyl]-4-(beta-D-ribofuranosyl)aniline 5'-phosphate; 7,8-Dihydroneopterin 2'-phosphate; 7,8-Dihydroneopterin 2',3'-cyclic phosphate; 5,6,7,8-Tetrahydromonapterin; 7,8-Dihydromonapterin; 7,8-Dihydroxanthopterin; 7,8-Dihydromonapterin 3'-triphosphate; 4-(beta-D-Ribofuranosyl)phenol 5'-phosphate; (8S)-3',8-Cyclo-7,8-dihydroguanosine 5'-triphosphate; Cytidylyl molybdenum cofactor; Thio-molybdenum cofactor; 6-(1'-Hydroxy-2'-oxopropyl)-tetrahydropterin

Related pathways
  Purine metabolism; Benzoate degradation; Phenylalanine, tyrosine and tryptophan biosynthesis; One carbon pool by folate; Methane metabolism
